# External stimuli response > temperature > sensing and signalling > thermomorphogenesis regulation

Organism: Solanum lycopersicum
Source: MapMan bin assignment (MapMan store resource 539)

External stimuli response > temperature > sensing and signalling > thermomorphogenesis regulation > MAP4K-type protein kinase (TOT3) (1):
Solyc02g086790

External stimuli response > temperature > sensing and signalling > thermomorphogenesis regulation > MAP4K-type accessory protein kinase (TOI4/5) (2):
- LOC101265048 (serine/threonine-protein kinase BLUS1-like)
- LOC101266247 (uncharacterized LOC101266247)

Identifier: 26.4.1.4
Parent bin: External stimuli response > temperature > sensing and signalling
Child terms with annotated genes: External stimuli response > temperature > sensing and signalling > thermomorphogenesis regulation > MAP4K-type protein kinase (TOT3) (1); External stimuli response > temperature > sensing and signalling > thermomorphogenesis regulation > MAP4K-type accessory protein kinase (TOI4/5) (2)
